Organism: Rattus norvegicus
EC: 3.1.3.66

## Function
Catalyzes the hydrolysis of the 4-position phosphate of phosphatidylinositol 3,4-bisphosphate, inositol 1,3,4-trisphosphate and inositol 1,4-bisphosphate.

## Reactions catalysed
Inositol 1,3,4-trisphosphate + Water => 1D-Myo-inositol 1,3-bisphosphate + Phosphate
PIP2(16:0/18:1(9Z)) + Water => PIP(18:1(9Z)/16:0) + Phosphate

Enzyme or complex: Type II inositol 3,4-bisphosphate 4-phosphatase (Inpp4b, UniProt O35825)